Folate biosynthesis in Stomatobaculum F0698

Genome GCF_030644385.1 (Clostridia); 2 of 9 orthologous groups present.

- FolC, Folylpolyglutamate synthase/Dihydrofolate synthase (COG0285; EC 6.3.2.12;EC 6.3.2.17): QU660_RS02335 (WP_304946741.1, 414 aa)
  7,8-dihydropteroate + L-glutamate + ATP = 7,8-dihydrofolate + ADP + phosphate + H(+); (6S)-5,6,7,8-tetrahydrofolyl-(gamma-L-Glu)(n) + L-glutamate + ATP = (6S)-5,6,7,8-tetrahydrofolyl-(gamma-L-Glu)(n+1) + ADP + phosphate + H(+)
- FolA, Dihydrofolate reductase (COG0262; EC 1.5.1.3): QU660_RS05080 (WP_304945463.1, 167 aa)
  (6S)-5,6,7,8-tetrahydrofolate + NADP(+) = 7,8-dihydrofolate + NADPH + H(+)
Not found in this genome: FolE (COG0302), FolE2 (COG1469), NIF3 (COG0327), PhoA (COG1785), FolB (COG1539), FolK (COG0801), FolP (COG0294)
